Organism: Malaciobacter mytili LMG 24559, genome GCF_003346775.1 (Campylobacterota); 6 of 8 orthologous groups of one pathway present.

- PlsC, 1-acyl-sn-glycerol-3-phosphate acyltransferase (COG0204; EC 2.3.1.51): AMYT_RS01440 (WP_114840787.1, 228 aa), AMYT_RS06005 (WP_114841647.1, 703 aa), AMYT_RS12475 (WP_114842850.1, 1150 aa)
- CdsA, CDP-diglyceride synthetase (COG0575; EC 2.7.7.41): AMYT_RS01240 (WP_114840760.1, 252 aa)
- Cls, Phosphatidylserine/phosphatidylglycerophosphate/cardiolipin synthase (COG1502; EC 2.7.8.8): AMYT_RS03470 (WP_114841165.1, 382 aa), AMYT_RS07645 (WP_162919483.1, 158 aa)
- Psd, Phosphatidylserine decarboxylase (COG0688; EC 4.1.1.65): AMYT_RS12805 (WP_114842912.1, 268 aa)
- PgsA, Phosphatidylglycerophosphate synthase (COG0558; EC 2.7.8.5): AMYT_RS09255 (WP_114842266.1, 177 aa)
- PgpA, Phosphatidylglycerophosphatase A (COG1267; EC 3.1.3.27): AMYT_RS00790 (WP_114843122.1, 156 aa)
Not found in this genome: PlsB (COG2937), PgpB (COG0671)

Pathway or system: Phospholipid biosynthesis.
